Pathway: Caprolactam degradation - Microbacterium binotii
KEGG pathway mbin00930
Organism: Microbacterium binotii (Prokaryotes > Bacteria > Actinomycetota > Microbacterium)
The steps and any description are KEGG's general ones. This genome's genes are matched to them by orthology.
Only part of this genome's gene assignments is listed here.
Class: Metabolism > Xenobiotics biodegradation and metabolism

Reactions
  5-Carboxy-2-pentenoyl-CoA => (3S)-3-Hydroxyadipyl-CoA. 5-Carboxy-2-pentenoyl-CoA + H2O <=> (3S)-3-Hydroxyadipyl-CoA (R06942, EC 4.2.1.17). Catalysed by enoyl-CoA hydratase: LXM64_14165.
  Cyclohexyl isocyanide => N-Cyclohexylformamide. N-Cyclohexylformamide <=> Cyclohexyl isocyanide + H2O (R05771, EC 4.2.1.103). Catalysed by cyclohexyl-isocyanide hydratase: LXM64_09175.
